Chorismate biosynthesis in Aaosphaeria arxii CBS 175.79

Class: Metabolic intermediate biosynthesis. Proteins placed by automatic annotation (unreviewed entries).

Sub-pathway: chorismate from D-erythrose 4-phosphate and phosphoenolpyruvate
Step 1 of 7: 3-deoxy-7-phosphoheptulonate synthase (EC 2.5.1.54). Genes: BU24DRAFT_384334 (A0A6A5Y9F6)
  D-erythrose 4-phosphate + phosphoenolpyruvate + H2O = 7-phospho-2-dehydro-3-deoxy-D-arabino-heptonate + phosphate [RHEA:14717]
Step 6 of 7: 3-phosphoshikimate 1-carboxyvinyltransferase (EC 2.5.1.19); 3-dehydroquinate synthase (EC 4.2.3.4); 3-dehydroquinate dehydratase (EC 4.2.1.10); shikimate dehydrogenase (NADP(+)) (EC 1.1.1.25); shikimate kinase (EC 2.7.1.71). Genes: BU24DRAFT_438677 (A0A6A5Y7Z0)
  3-phosphoshikimate + phosphoenolpyruvate = 5-O-(1-carboxyvinyl)-3-phosphoshikimate + phosphate [RHEA:21256]
  7-phospho-2-dehydro-3-deoxy-D-arabino-heptonate = 3-dehydroquinate + phosphate [RHEA:21968]
  3-dehydroquinate = 3-dehydroshikimate + H2O [RHEA:21096]
  shikimate + NADP(+) = 3-dehydroshikimate + NADPH + H(+) [RHEA:17737]
  shikimate + ATP = 3-phosphoshikimate + ADP + H(+) [RHEA:13121]
Step 7 of 7: chorismate synthase (EC 4.2.3.5). Genes: BU24DRAFT_21372 (A0A6A5YA56)
  5-O-(1-carboxyvinyl)-3-phosphoshikimate = chorismate + phosphate [RHEA:21020]
